Organism: Photobacterium carnosum. Proteins placed by automatic annotation (unreviewed entries).

Sub-pathway: 7,8-diaminononanoate from 8-amino-7-oxononanoate (SAM route)
Step 1 of 1: adenosylmethionine--8-amino-7-oxononanoate transaminase (EC 2.6.1.62). Genes: bioA (CIK00_00450, A0A2N4UX02)
  (8S)-8-amino-7-oxononanoate + S-adenosyl-L-methionine = S-adenosyl-4-methylsulfanyl-2-oxobutanoate + (7R,8S)-7,8-diammoniononanoate [RHEA:16861]

Sub-pathway: biotin from 7,8-diaminononanoate
Step 1 of 2: dethiobiotin synthase (EC 6.3.3.3). Genes: bioD (CIK00_00430, A0A2N4UWW3)
  (7R,8S)-7,8-diammoniononanoate + CO2 + ATP = (4R,5S)-dethiobiotin + ADP + phosphate + 3 H(+) [RHEA:15805]
Step 2 of 2: biotin synthase (EC 2.8.1.6). Genes: bioB (CIK00_00445, A0A2N4UWX2)
  (4R,5S)-dethiobiotin + (sulfur carrier)-SH + 2 reduced [2Fe-2S]-[ferredoxin] + 2 S-adenosyl-L-methionine = (sulfur carrier)-H + biotin + 2 5'-deoxyadenosine + 2 L-methionine + 2 oxidized [2Fe-2S]-[ferredoxin] [RHEA:22060]

Not placed at a step:
Member: malonyl-[acyl-carrier protein] O-methyltransferase (EC 2.1.1.197). Genes: bioC (CIK00_00435, A0A2N4UWV5)
  malonyl-[ACP] + S-adenosyl-L-methionine = malonyl-[ACP] methyl ester + S-adenosyl-L-homocysteine [RHEA:17105]
Member: 8-amino-7-oxononanoate synthase (EC 2.3.1.47). Genes: bioF (CIK00_00440, A0A2N4UY32)
  6-carboxyhexanoyl-[ACP] + L-alanine + H(+) = (8S)-8-amino-7-oxononanoate + holo-[ACP] + CO2 [RHEA:42288]
Member: pimeloyl-[acyl-carrier protein] methyl ester esterase (EC 3.1.1.85). Genes: bioH (CIK00_06755, A0A2N4UUL8)
  6-carboxyhexanoyl-[ACP] methyl ester + H2O = 6-carboxyhexanoyl-[ACP] + methanol + H(+) [RHEA:42700]

Pathway: biotin biosynthesis (cofactor biosynthesis) in Photobacterium carnosum.
